2026240.29 (emmamglass/ProbioticsAndWomensHealth): genome-scale metabolic model of Klebsiella quasivariicola
File 2026240.29.sbml in the GitHub repository emmamglass/ProbioticsAndWomensHealth.

The model has 1695 reactions, 1645 metabolites and 1945 genes. Metabolites by compartment: cytosol 1601, extracellular 44.
The model file names no subsystems; reactions are grouped by the subsystem or pathway that their identifiers have in BiGG, VMH, KEGG or MetaCyc, so a group may be only a fragment of its pathway.

Subsystems (reactions, genes):
- Reactions with no subsystem: 115, 264
- Purine metabolism: 98, 154
- Pyrimidine metabolism: 76, 73
- Porphyrin and chlorophyll metabolism: 49, 60
- Arginine and proline metabolism: 45, 72
- Exchange and demand reactions: 45, 0
- Cysteine and methionine metabolism: 42, 55
- Fatty acid biosynthesis: 40, 36
- Glycine, serine and threonine metabolism: 40, 59
- Glycolysis / Gluconeogenesis: 37, 112
- Transport: 37, 0
- Ubiquinone and other terpenoid-quinone biosynthesis: 34, 56
- Tyrosine metabolism: 34, 37
- Phenylalanine metabolism: 32, 61
- Pentose and glucuronate interconversions: 31, 53
- Galactose metabolism: 29, 47
- Fructose and mannose metabolism: 28, 68
- Pentose phosphate pathway: 26, 70
- Glycerophospholipid metabolism: 26, 38
- Phenylalanine, tyrosine and tryptophan biosynthesis: 25, 52
- Benzoate degradation: 25, 41
- Alanine, aspartate and glutamate metabolism: 25, 38
- Fatty acid elongation: 25, 12
- Amino sugar and nucleotide sugar metabolism: 23, 32
- Pyruvate metabolism: 21, 49
- Metabolism of xenobiotics by cytochrome P450: 21, 30
- Nicotinate and nicotinamide metabolism: 20, 35
- Lipopolysaccharide biosynthesis: 20, 26
- Starch and sucrose metabolism: 20, 46
- Glyoxylate and dicarboxylate metabolism: 18, 41
- Histidine metabolism: 18, 23
- Xylene degradation: 18, 11
- Tryptophan metabolism: 17, 20
- Valine, leucine and isoleucine degradation: 17, 21
- Valine, leucine and isoleucine biosynthesis: 17, 23
- Folate biosynthesis: 17, 23
- Pantothenate and CoA biosynthesis: 15, 28
- Propanoate metabolism: 15, 30
- Vitamin B6 metabolism: 15, 21
- Methane metabolism: 14, 28
- Chlorocyclohexane and chlorobenzene degradation: 14, 10
- One carbon pool by folate: 14, 17
- Drug metabolism - other enzymes: 13, 15
- Glutathione metabolism: 13, 18
- Steroid hormone biosynthesis: 13, 6
- Fluorobenzoate degradation: 13, 10
- Citrate cycle (TCA cycle): 12, 28
- Lysine biosynthesis: 12, 28
- Aminobenzoate degradation: 12, 19
- Thiamine metabolism: 11, 14
- Terpenoid backbone biosynthesis: 11, 12
- Glycerolipid metabolism: 11, 20
- Fatty Acid Degradation: 11, 27
- Drug metabolism - cytochrome P450: 11, 32
- Ascorbate and aldarate metabolism: 11, 25
- Toluene degradation: 11, 9
- Selenocompound metabolism: 10, 35
- Riboflavin metabolism: 10, 18
- Inositol phosphate metabolism: 10, 21
- Chloroalkane and chloroalkene degradation: 9, 26
- Butanoate metabolism: 9, 12
- Limonene and pinene degradation: 9, 12
- beta-Alanine metabolism: 9, 14
- Sulfur metabolism: 8, 26
- Caffeine metabolism: 8, 1
- Biotin metabolism: 7, 13
- Glucosinolate biosynthesis: 7, 2
- Peptidoglycan biosynthesis: 6, 14
- Nitrogen metabolism: 6, 19
- Streptomycin biosynthesis: 5, 24
- Taurine and hypotaurine metabolism: 5, 11
- Sphingolipid metabolism: 4, 14
- D-Glutamine and D-glutamate metabolism: 4, 5
- Cyanoamino acid metabolism: 4, 8
- Phenylpropanoid biosynthesis: 4, 9
- Geraniol degradation: 4, 6
- Nitrotoluene degradation: 4, 6
- Lysine degradation: 4, 6
- Phosphonate and phosphinate metabolism: 3, 6
- Carbon fixation in photosynthetic organisms: 3, 13
- Biosynthesis of unsaturated fatty acids: 3, 18
- Styrene degradation: 3, 5
- alpha-Linolenic acid metabolism: 3, 3
- Ether lipid metabolism: 3, 3
- fatty acid beta-oxidation II (peroxisome): 3, 3
- Monoterpenoid biosynthesis: 3, 1
- Lipoic acid metabolism: 3, 4
- D-Alanine metabolism: 2, 7
- Naphthalene degradation: 2, 15
- Butirosin and neomycin biosynthesis: 2, 6
- Caprolactam degradation: 2, 9
- molybdenum cofactor biosynthesis: 2, 9
- Synthesis and degradation of ketone bodies: 2, 3
- Biosynthesis of siderophore group nonribosomal peptides: 2, 2
- Steroid degradation: 2, 2
- Tropane, piperidine and pyridine alkaloid biosynthesis: 2, 1
- Aminoacyl-tRNA biosynthesis: 2, 1
- Arachidonic acid metabolism: 2, 2
- Atrazine degradation: 2, 1
- Carbon fixation pathways in prokaryotes: 1, 2
- citrate lyase activation: 1, 8
- enterobacterial common antigen biosynthesis: 1, 2
- Kdo transfer to lipid IVA III (Chlamydia): 1, 3
- Biosynthesis of ansamycins: 1, 8
- cyanate degradation: 1, 7
- lactose degradation II: 1, 6
- superpathway of seleno-compound metabolism: 1, 4
- glycerol degradation V: 1, 10
- C5-Branched dibasic acid metabolism: 1, 3
- benzoyl-CoA degradation I (aerobic): 1, 1
- ribose phosphorylation: 1, 1
- superpathway of (Kdo)2-lipid A biosynthesis: 1, 2
- Retinol metabolism: 1, 14
- Ethylbenzene degradation: 1, 3
- beta-alanine biosynthesis II: 1, 2
- superpathway of cytosolic glycolysis (plants), pyruvate dehydrogenase and TCA cycle: 1, 4
- pyruvate fermentation to acetate and lactate I: 1, 4
- unsaturated, even numbered fatty acid beta-oxidation: 1, 2
- Glycosphingolipid biosynthesis - ganglio series: 1, 2
- trehalose degradation I (low osmolarity): 1, 3
- itaconate biosynthesis II: 1, 1
- acetyl-CoA fermentation to butanoate II: 1, 2
- gallate degradation II: 1, 2
- polymyxin resistance: 1, 1
- Biosynthesis of type II polyketide products: 1, 1
- Penicillin and cephalosporin biosynthesis: 1, 3
- Clavulanic acid biosynthesis: 1, 2
- 4-hydroxyphenylacetate degradation: 1, 1
- base-degraded thiamine salvage: 1, 1
- D-Arginine and D-ornithine metabolism: 1, 1
- superpathway of phospholipid biosynthesis I (bacteria): 1, 0
- type IV lipoteichoic acid biosynthesis (S. pneumoniae): 1, 0
- iron reduction and absorption: 1, 0
- L-lysine biosynthesis I: 1, 0

Biomass reaction Biomass Reaction: 0.4 Protein biosynthesis + 0.15 RNA transcription + 0.05 DNA replication + 0.05 Lipid + 0.2 Cofactor Pool + 20 H2O + 20 ATP => Biomass + 20 ADP + 20 Phosphate